# Protein modification > phosphorylation > CAMK protein kinase superfamily > SNF1-related SnRK1 kinase complex > catalytic subunit alpha

Organism: Triticum aestivum
Source: MapMan bin assignment (PLAZA 5.0)

Genes assigned to this bin (17):
- LOC123066665 (carbon catabolite-derepressing protein kinase-like)
- LOC123141566 (serine/threonine protein kinase OSK1)
- LOC123066666 (serine/threonine protein kinase OSK3)
- LOC123066656 (carbon catabolite-derepressing protein kinase-like)
- LOC123075687 (serine/threonine protein kinase OSK3)
- LOC123072508 (serine/threonine protein kinase OSK4)
- LOC123182738 (serine/threonine protein kinase OSK1)
- LOC123097790 (serine/threonine protein kinase OSK4)
- LOC123092476 (serine/threonine protein kinase OSK4)
- LOC123064241 (serine/threonine protein kinase OSK1)
- LOC123070702 (serine/threonine protein kinase OSK1)
- LOC123085565 (serine/threonine protein kinase OSK4)
- TraesCS4A03G0224500
- LOC123062000 (serine/threonine protein kinase OSK1)
- LOC123079114 (serine/threonine protein kinase OSK1)
- LOC123075685 (serine/threonine protein kinase OSK4)
- LOC123066653 (carbon catabolite-derepressing protein kinase-like)

Identifier: 18.4.5.1.1
Parent bin: Protein modification > phosphorylation > CAMK protein kinase superfamily > SNF1-related SnRK1 kinase complex
